One subsystem of AGORA2 Paeniclostridium sordellii SSCC32135, a genome-scale metabolic model of Paeniclostridium sordellii SSCC32135, version 2.01: 11 reactions and 9 genes.
Reactions are grouped by the subsystem they have in other AGORA2 strains.

reaction | equation | compartment | EC | gene rule | PMID
adenylsuccinate lyase | N6-(1,2-Dicarboxyethyl)-AMP ⇌ AMP + Fumarate | cytoplasm | 4.3.2.2 | Paeniclostridium_sordellii_SSCC32135__.RAST.CDS.386 | -
adenylosuccinate lyase | (S)-2-[5-Amino-1-(5-phospho-D-ribosyl)imidazole-4-carboxamido]succinate ⇌ 5-Amino-1-(5-Phospho-D-ribosyl)imidazole-4-carboxamide + Fumarate | cytoplasm | 4.3.2.2 | Paeniclostridium_sordellii_SSCC32135__.RAST.CDS.386 | -
Phosphoribosylaminoimidazolecarboxamide Formyltransferase | 10-Formyltetrahydrofolate + 5-Amino-1-(5-Phospho-D-ribosyl)imidazole-4-carboxamide ⇌ 5-Formamido-1-(5-phospho-D-ribosyl)imidazole-4-carboxamide + 5,6,7,8-Tetrahydrofolate | cytoplasm | 2.1.2.3 | Paeniclostridium_sordellii_SSCC32135__.RAST.CDS.2973 and Paeniclostridium_sordellii_SSCC32135__.RAST.CDS.2973 | -
IMP Cyclohydrolase | H2O + IMP ⇌ 5-Formamido-1-(5-phospho-D-ribosyl)imidazole-4-carboxamide | cytoplasm | 2.1.2.3, 3.5.4.10 | Paeniclostridium_sordellii_SSCC32135__.RAST.CDS.2973 and Paeniclostridium_sordellii_SSCC32135__.RAST.CDS.2973 | -
Glutamine Phosphoribosyldiphosphate Amidotransferase | L-glutamine + H2O + 5-Phospho-alpha-D-ribose 1-diphosphate → L-glutamate + Diphosphate + 5-Phospho-beta-D-ribosylamine | cytoplasm | 2.4.2.14 | Paeniclostridium_sordellii_SSCC32135__.RAST.CDS.2976 | -
phosphoribosylglycinamide synthetase | ATP + Glycine + 5-Phospho-beta-D-ribosylamine → ADP + N1-(5-Phospho-D-ribosyl)glycinamide + H+ + phosphate | cytoplasm | 6.3.4.13 | Paeniclostridium_sordellii_SSCC32135__.RAST.CDS.2972 | -
phosphoribosylglycinamide formyltransferase, irreversible | 10-Formyltetrahydrofolate + N1-(5-Phospho-D-ribosyl)glycinamide → N2-Formyl-N1-(5-phospho-D-ribosyl)glycinamide + H+ + 5,6,7,8-Tetrahydrofolate | cytoplasm | 2.1.2.2 | Paeniclostridium_sordellii_SSCC32135__.RAST.CDS.2974 | -
Phosphoribosylformylglycinamidine Synthase | ATP + N2-Formyl-N1-(5-phospho-D-ribosyl)glycinamide + L-glutamine + H2O → ADP + 2-(Formamido)-N1-(5-phospho-D-ribosyl)acetamidine + L-glutamate + H+ + phosphate | cytoplasm | 6.3.5.3 | Paeniclostridium_sordellii_SSCC32135__.RAST.CDS.2971 and unknown gene and Paeniclostridium_sordellii_SSCC32135__.RAST.CDS.2971 | -
phosphoribosylaminoimidazole synthase | ATP + 2-(Formamido)-N1-(5-phospho-D-ribosyl)acetamidine → ADP + 5-amino-1-(5-phospho-D-ribosyl)imidazole + 2 H+ + phosphate | cytoplasm | 6.3.3.1 | Paeniclostridium_sordellii_SSCC32135__.RAST.CDS.2975 | -
Phosphoribosylaminoimidazole carboxylase | 5-amino-1-(5-phospho-D-ribosyl)imidazole + ATP + Bicarbonate → 5-amino-1-(5-phospho-D-ribosyl)imidazole-4-carboxylate + ADP + H+ + phosphate | cytoplasm | 4.1.1.21 | Paeniclostridium_sordellii_SSCC32135__.RAST.CDS.2978 and unknown gene | -
phosphoribosylaminoimidazolesuccinocarboxamide synthase | 5-amino-1-(5-phospho-D-ribosyl)imidazole-4-carboxylate + L-aspartate + ATP → (S)-2-[5-Amino-1-(5-phospho-D-ribosyl)imidazole-4-carboxamido]succinate + ADP + H+ + phosphate | cytoplasm | 6.3.2.6 | Paeniclostridium_sordellii_SSCC32135__.RAST.CDS.2977 | -

Subsystem: Purine synthesis